Organism: Winogradskyella thalassocola. Proteins placed by automatic annotation (unreviewed entries).

Sub-pathway: 3-deoxy-D-manno-octulosonate from D-ribulose 5-phosphate
Step 2 of 3: 3-deoxy-8-phosphooctulonate synthase (EC 2.5.1.55). Genes: SAMN04489796_104177 (A0A1G8F801)
  D-arabinose 5-phosphate + phosphoenolpyruvate + H2O = 3-deoxy-alpha-D-manno-2-octulosonate-8-phosphate + phosphate [RHEA:14053]

Pathway: 3-deoxy-D-manno-octulosonate biosynthesis (carbohydrate biosynthesis) in Winogradskyella thalassocola.
